RNA biosynthesis > RNA polymerase II-dependent transcription > RNA polymerase-II assembly and nuclear import > nuclear import factor (GPN1/QQT2)
Gossypium hirsutum, MapMan bin assignment (PLAZA 5.0)

Identifier: 15.3.1.3
Parent bin: RNA biosynthesis > RNA polymerase II-dependent transcription > RNA polymerase-II assembly and nuclear import

Genes assigned to this bin (2):
- Gohir.A09G223200
- Gohir.D09G225200
